Cell Envelope Biosynthesis in Legionella londiniensis ATCC 49505
Subsystem of EMBL GEMs Legionella londiniensis ATCC 49505, a genome-scale metabolic model of Legionella londiniensis ATCC 49505. It holds 104 reactions and 33 genes.
The model file names no subsystems; reactions are grouped by the subsystem or pathway that their identifiers have in BiGG, VMH, KEGG or MetaCyc, so a group may be only a fragment of its pathway.

1. 3-oxoacyl-[acyl-carrier-protein] reductase (n-C4:0) (3OAR40), EC 1.1.1.100
   Acetoacetyl-ACP + H+ + NADPH <=> (3R)-3-Hydroxyacyl-[acyl-carrier protein] + NADP+  (cytosol)
   Genes: WP_058528265.1 or WP_058528266.1 or WP_058529114.1 or WP_058529522.1

2. 3-hydroxyacyl-[acyl-carrier-protein] dehydratase (n-C4:0) (3HAD40), EC 4.2.1.58
   (3R)-3-Hydroxyacyl-[acyl-carrier protein] => But-2-enoyl-[acyl-carrier protein] + H2O  (cytosol)
   Genes: WP_058529406.1

3. Enoyl-[acyl-carrier-protein] reductase (NADH) (n-C4:0) (EAR40x), EC 2.3.1.-
   But-2-enoyl-[acyl-carrier protein] + H+ + NADH => Butyryl-ACP (n-C4:0ACP) + NAD+  (cytosol)
   Genes: WP_058528509.1 or WP_058529329.1

4. 3-oxoacyl-[acyl-carrier-protein] synthase (n-C6:0) (3OAS60), EC 2.3.1.86
   Butyryl-ACP (n-C4:0ACP) + H+ + Malonyl-[acyl-carrier protein] => 3-Oxohexanoyl-[acyl-carrier protein] + Acyl carrier protein + CO2  (cytosol)
   Genes: WP_058528203.1 or WP_058529521.1

5. 3-oxoacyl-[acyl-carrier-protein] reductase (n-C6:0) (3OAR60), EC 2.3.1.86
   3-Oxohexanoyl-[acyl-carrier protein] + H+ + NADPH <=> (R)-3-Hydroxyhexanoyl-[acyl-carrier protein] + NADP+  (cytosol)
   Genes: WP_058528265.1 or WP_058528266.1 or WP_058529114.1 or WP_058529522.1

6. 3-hydroxyacyl-[acyl-carrier-protein] dehydratase (n-C6:0) (3HAD60), EC 4.2.1.59
   (R)-3-Hydroxyhexanoyl-[acyl-carrier protein] => H2O + Trans-Hex-2-enoyl-[acyl-carrier protein]  (cytosol)
   Genes: WP_058529406.1

7. Enoyl-[acyl-carrier-protein] reductase (NADH) (n-C6:0) (EAR60x), EC 2.3.1.-
   H+ + NADH + Trans-Hex-2-enoyl-[acyl-carrier protein] => Hexanoyl-ACP (n-C6:0ACP) + NAD+  (cytosol)
   Genes: WP_058528509.1 or WP_058529329.1

8. 3-oxoacyl-[acyl-carrier-protein] synthase (n-C8:0) (3OAS80), EC 2.3.1.86
   H+ + Hexanoyl-ACP (n-C6:0ACP) + Malonyl-[acyl-carrier protein] => 3-Oxooctanoyl-[acyl-carrier protein] + Acyl carrier protein + CO2  (cytosol)
   Genes: WP_058528203.1 or WP_058529521.1

9. 3-oxoacyl-[acyl-carrier-protein] reductase (n-C8:0) (3OAR80), EC 2.3.1.86
   3-Oxooctanoyl-[acyl-carrier protein] + H+ + NADPH <=> (R)-3-Hydroxyoctanoyl-[acyl-carrier protein] + NADP+  (cytosol)
   Genes: WP_058528265.1 or WP_058528266.1 or WP_058529114.1 or WP_058529522.1

10. 3-hydroxyacyl-[acyl-carrier-protein] dehydratase (n-C8:0) (3HAD80), EC 4.2.1.59
   (R)-3-Hydroxyoctanoyl-[acyl-carrier protein] => H2O + Trans-Oct-2-enoyl-[acyl-carrier protein]  (cytosol)
   Genes: WP_058529406.1

11. Enoyl-[acyl-carrier-protein] reductase (NADH) (n-C8:0) (EAR80x), EC 2.3.1.-
   H+ + NADH + Trans-Oct-2-enoyl-[acyl-carrier protein] => NAD+ + Octanoyl-ACP (n-C8:0ACP)  (cytosol)
   Genes: WP_058528509.1 or WP_058529329.1

12. 3-oxoacyl-[acyl-carrier-protein] synthase (n-C10:0) (3OAS100), EC 2.3.1.86
   H+ + Malonyl-[acyl-carrier protein] + Octanoyl-ACP (n-C8:0ACP) => 3-Oxodecanoyl-[acyl-carrier protein] + Acyl carrier protein + CO2  (cytosol)
   Genes: WP_058528203.1 or WP_058529521.1

13. 3-oxoacyl-[acyl-carrier-protein] reductase (n-C10:0) (3OAR100), EC 2.3.1.86
   3-Oxodecanoyl-[acyl-carrier protein] + H+ + NADPH <=> (R)-3-Hydroxydecanoyl-[acyl-carrier protein] + NADP+  (cytosol)
   Genes: WP_058528265.1 or WP_058528266.1 or WP_058529114.1 or WP_058529522.1

14. 3-hydroxyacyl-[acyl-carrier-protein] dehydratase (n-C10:0) (3HAD100), EC 4.2.1.59
   (R)-3-Hydroxydecanoyl-[acyl-carrier protein] => H2O + Trans-Dec-2-enoyl-[acyl-carrier protein]  (cytosol)
   Genes: WP_058529406.1

15. Enoyl-[acyl-carrier-protein] reductase (NADH) (n-C10:0) (EAR100x), EC 2.3.1.-
   H+ + NADH + Trans-Dec-2-enoyl-[acyl-carrier protein] => Decanoyl-ACP (n-C10:0ACP) + NAD+  (cytosol)
   Genes: WP_058528509.1 or WP_058529329.1

16. 3-oxoacyl-[acyl-carrier-protein] synthase (n-C12:0) (3OAS120), EC 2.3.1.86
   Decanoyl-ACP (n-C10:0ACP) + H+ + Malonyl-[acyl-carrier protein] => 3-Oxododecanoyl-[acyl-carrier protein] + Acyl carrier protein + CO2  (cytosol)
   Genes: WP_058528203.1 or WP_058529521.1

17. 3-oxoacyl-[acyl-carrier-protein] reductase (n-C12:0) (3OAR120), EC 2.3.1.86
   3-Oxododecanoyl-[acyl-carrier protein] + H+ + NADPH <=> (R)-3-Hydroxydodecanoyl-[acyl-carrier protein] + NADP+  (cytosol)
   Genes: WP_058528265.1 or WP_058528266.1 or WP_058529114.1 or WP_058529522.1

18. 3-hydroxyacyl-[acyl-carrier-protein] dehydratase (n-C12:0) (3HAD120), EC 4.2.1.59
   (R)-3-Hydroxydodecanoyl-[acyl-carrier protein] => H2O + Trans-Dodec-2-enoyl-[acyl-carrier protein]  (cytosol)
   Genes: WP_058529406.1

19. Enoyl-[acyl-carrier-protein] reductase (NADH) (n-C12:0) (EAR120x), EC 2.3.1.-
   H+ + NADH + Trans-Dodec-2-enoyl-[acyl-carrier protein] => Dodecanoyl-ACP (n-C12:0ACP) + NAD+  (cytosol)
   Genes: WP_058528509.1 or WP_058529329.1

20. 3-oxoacyl-[acyl-carrier-protein] synthase (n-C14:0) (3OAS140), EC 2.3.1.86
   Dodecanoyl-ACP (n-C12:0ACP) + H+ + Malonyl-[acyl-carrier protein] => 3-Oxotetradecanoyl-[acyl-carrier protein] + Acyl carrier protein + CO2  (cytosol)
   Genes: WP_058528203.1 or WP_058529521.1

21. 3-oxoacyl-[acyl-carrier-protein] reductase (n-C14:0) (3OAR140), EC 2.3.1.86
   3-Oxotetradecanoyl-[acyl-carrier protein] + H+ + NADPH <=> (R)-3-Hydroxytetradecanoyl-[acyl-carrier protein] + NADP+  (cytosol)
   Genes: WP_058528265.1 or WP_058528266.1 or WP_058529114.1 or WP_058529522.1

22. 3-hydroxyacyl-[acyl-carrier-protein] dehydratase (n-C14:0) (3HAD140), EC 4.2.1.59
   (R)-3-Hydroxytetradecanoyl-[acyl-carrier protein] => H2O + Trans-Tetradec-2-enoyl-[acyl-carrier protein]  (cytosol)
   Genes: WP_058529406.1

23. Enoyl-[acyl-carrier-protein] reductase (NADH) (n-C14:0) (EAR140x), EC 2.3.1.-
   H+ + NADH + Trans-Tetradec-2-enoyl-[acyl-carrier protein] => Myristoyl-ACP (n-C14:0ACP) + NAD+  (cytosol)
   Genes: WP_058528509.1 or WP_058529329.1

24. 3-oxoacyl-[acyl-carrier-protein] synthase (n-C16:0) (3OAS160), EC 2.3.1.86
   H+ + Malonyl-[acyl-carrier protein] + Myristoyl-ACP (n-C14:0ACP) => 3-Oxohexadecanoyl-[acyl-carrier protein] + Acyl carrier protein + CO2  (cytosol)
   Genes: WP_058528203.1 or WP_058529521.1

25. 3-oxoacyl-[acyl-carrier-protein] reductase (n-C16:0) (3OAR160), EC 2.3.1.86
   3-Oxohexadecanoyl-[acyl-carrier protein] + H+ + NADPH <=> R-3-hydroxypalmitoyl-[acyl-carrier protein] + NADP+  (cytosol)
   Genes: WP_058528265.1 or WP_058528266.1 or WP_058529114.1 or WP_058529522.1

26. 3-hydroxyacyl-[acyl-carrier-protein] dehydratase (n-C16:0) (3HAD160), EC 4.2.1.59
   R-3-hydroxypalmitoyl-[acyl-carrier protein] => H2O + Trans-Hexadec-2-enoyl-[acyl-carrier protein]  (cytosol)
   Genes: WP_058529406.1

27. Enoyl-[acyl-carrier-protein] reductase (NADH) (n-C16:0) (EAR160x), EC 1.3.1.9
   H+ + NADH + Trans-Hexadec-2-enoyl-[acyl-carrier protein] => NAD+ + Palmitoyl-ACP (n-C16:0ACP)  (cytosol)
   Genes: WP_058528509.1 or WP_058529329.1

28. 3-oxoacyl-[acyl-carrier-protein] synthase (n-C18:0) (3OAS180), EC 2.3.1.41
   H+ + Malonyl-[acyl-carrier protein] + Palmitoyl-ACP (n-C16:0ACP) => 3-Oxooctadecanoyl-[acyl-carrier protein] + Acyl carrier protein + CO2  (cytosol)
   Genes: WP_058528203.1 or WP_058529521.1

29. 3-oxoacyl-[acyl-carrier-protein] reductase (n-C18:0) (3OAR180), EC 1.1.1.100
   3-Oxooctadecanoyl-[acyl-carrier protein] + H+ + NADPH <=> (R)-3-Hydroxyoctadecanoyl-[acyl-carrier protein] + NADP+  (cytosol)
   Genes: WP_058528265.1 or WP_058528266.1 or WP_058529114.1 or WP_058529522.1

30. 3-hydroxyacyl-[acyl-carrier-protein] dehydratase (n-C18:0) (3HAD180), EC 4.2.1.61
   (R)-3-Hydroxyoctadecanoyl-[acyl-carrier protein] => H2O + Trans-octadec-2-enoyl-[acyl-carrier protein]  (cytosol)
   Genes: WP_058529406.1

31. Enoyl-[acyl-carrier-protein] reductase (NADH) (n-C18:0) (EAR180x), EC 1.3.1.9
   H+ + NADH + Trans-octadec-2-enoyl-[acyl-carrier protein] => NAD+ + Octadecanoyl-ACP (n-C18:0ACP)  (cytosol)
   Genes: WP_058528509.1 or WP_058529329.1

32. Enoyl-[acyl-carrier-protein] reductase (NADPH) (n-C18:0) (EAR180y), EC 1.3.1.10
   H+ + NADPH + Trans-octadec-2-enoyl-[acyl-carrier protein] => NADP+ + Octadecanoyl-ACP (n-C18:0ACP)  (cytosol)
   Genes: WP_058528509.1 or WP_058529329.1

33. Acyl-[acyl-carrier-protein] synthetase (n-C14:0) (AACPS1), EC 6.2.1.20
   Acyl carrier protein + ATP + Tetradecanoate (n-C14:0) => AMP + Myristoyl-ACP (n-C14:0ACP) + Diphosphate  (cytosol)
   Genes: WP_058528666.1

34. Acyl-[acyl-carrier-protein] synthetase  (n-C14:1) (AACPS2), EC 6.2.1.20
   Acyl carrier protein + ATP + Tetradecenoate (n-C14:1) => AMP + Diphosphate + Cis-tetradec-7-enoyl-[acyl-carrier protein] (n-C14:1)  (cytosol)
   Genes: WP_058528666.1

35. 3-oxoacyl-[acyl-carrier-protein] synthase (n-C16:1) (3OAS161), EC 2.3.1.41
   H+ + Malonyl-[acyl-carrier protein] + Cis-tetradec-7-enoyl-[acyl-carrier protein] (n-C14:1) => 3-oxo-cis-palm-9-eoyl-[acyl-carrier protein] + Acyl carrier protein + CO2  (cytosol)
   Genes: WP_058528203.1

36. 3-oxoacyl-[acyl-carrier-protein] reductase (n-C16:1) (3OAR161), EC 1.1.1.100
   3-oxo-cis-palm-9-eoyl-[acyl-carrier protein] + H+ + NADPH => (R)-3-hydroxy-cis-palm-9-eoyl-[acyl-carrier protein] + NADP+  (cytosol)
   Genes: WP_058528265.1 or WP_058528266.1 or WP_058529114.1 or WP_058529522.1

37. 3-hydroxyacyl-[acyl-carrier-protein] dehydratase (n-C16:1) (3HAD161), EC 4.2.1.61
   (R)-3-hydroxy-cis-palm-9-eoyl-[acyl-carrier protein] => H2O + Trans-3-cis-9-palmitoleoyl-[acyl-carrier protein]  (cytosol)
   Genes: WP_058529406.1

38. Enoyl-[acyl-carrier-protein] reductase (NADH) (n-C16:1) (EAR161x), EC 1.3.1.9
   H+ + NADH + Trans-3-cis-9-palmitoleoyl-[acyl-carrier protein] => Cis-hexadec-9-enoyl-[acyl-carrier protein] (n-C16:1) + NAD+  (cytosol)
   Genes: WP_058528509.1 or WP_058529329.1

39. 3-oxoacyl-[acyl-carrier-protein] synthase (n-C18:1) (3OAS181), EC 2.3.1.179
   H+ + Cis-hexadec-9-enoyl-[acyl-carrier protein] (n-C16:1) + Malonyl-[acyl-carrier protein] => 3-oxo-cis-vacc-11-enoyl-[acyl-carrier protein] + Acyl carrier protein + CO2  (cytosol)
   Genes: WP_058528203.1 or WP_058529521.1

40. 3-oxoacyl-[acyl-carrier-protein] reductase (n-C18:1) (3OAR181), EC 1.1.1.100
   3-oxo-cis-vacc-11-enoyl-[acyl-carrier protein] + H+ + NADPH => (R)-3-hydroxy-cis-vacc-11-enoyl-[acyl-carrier protein] + NADP+  (cytosol)
   Genes: WP_058528265.1 or WP_058528266.1 or WP_058529114.1 or WP_058529522.1

41. 3-hydroxyacyl-[acyl-carrier-protein] dehydratase (n-C18:1) (3HAD181), EC 4.2.1.61
   (R)-3-hydroxy-cis-vacc-11-enoyl-[acyl-carrier protein] => H2O + Trans-3-cis-11-vacceoyl-[acyl-carrier protein]  (cytosol)
   Genes: WP_058529406.1

42. Enoyl-[acyl-carrier-protein] reductase (NADH) (n-C18:1) (EAR181x), EC 1.3.1.9
   H+ + NADH + Trans-3-cis-11-vacceoyl-[acyl-carrier protein] => NAD+ + Cis-octadec-11-enoyl-[acyl-carrier protein] (n-C18:1)  (cytosol)
   Genes: WP_058528509.1 or WP_058529329.1

43. Enoyl-[acyl-carrier-protein] reductase (NADPH) (n-C18:1) (EAR181y), EC 1.3.1.10
   H+ + NADPH + Trans-3-cis-11-vacceoyl-[acyl-carrier protein] => NADP+ + Cis-octadec-11-enoyl-[acyl-carrier protein] (n-C18:1)  (cytosol)
   Genes: WP_058528509.1 or WP_058529329.1

44. Acyl-[acyl-carrier-protein] synthetase  (n-C16:0) (AACPS3), EC 6.2.1.20
   Acyl carrier protein + ATP + Hexadecanoate (n-C16:0) => AMP + Palmitoyl-ACP (n-C16:0ACP) + Diphosphate  (cytosol)
   Genes: WP_058528666.1

45. Acyl-[acyl-carrier-protein] synthetase  (n-C16:1) (AACPS4)
   Acyl carrier protein + ATP + Hexadecenoate (n-C16:1) => AMP + Cis-hexadec-9-enoyl-[acyl-carrier protein] (n-C16:1) + Diphosphate  (cytosol)
   Genes: WP_058528666.1

46. Acyl-[acyl-carrier-protein] synthetase  (n-C18:1) (AACPS5)
   Acyl carrier protein + ATP + Octadecenoate (n-C18:1) => AMP + Cis-octadec-11-enoyl-[acyl-carrier protein] (n-C18:1) + Diphosphate  (cytosol)
   Genes: WP_058528666.1

47. Acyl-[acyl-carrier-protein] synthetase  (n-C18:0) (AACPS6), EC 6.2.1.20
   Acyl carrier protein + ATP + Octadecanoate (n-C18:0) => AMP + Octadecanoyl-ACP (n-C18:0ACP) + Diphosphate  (cytosol)
   Genes: WP_058528666.1

48. Acyl-[acyl-carrier-protein] synthetase  (n-C12:0) (AACPS7), EC 6.2.1.
   Acyl carrier protein + ATP + Dodecanoate (n-C12:0) => AMP + Dodecanoyl-ACP (n-C12:0ACP) + Diphosphate  (cytosol)
   Genes: WP_058528666.1

49. Acyl-[acyl-carrier-protein] synthetase  (n-C10:0) (AACPS8), EC 6.2.1.20
   Acyl carrier protein + ATP + Decanoate (n-C10:0) => AMP + Decanoyl-ACP (n-C10:0ACP) + Diphosphate  (cytosol)
   Genes: WP_058528666.1

50. Acyl-[acyl-carrier-protein] synthetase  (n-C8:0) (AACPS9), EC 6.2.1.
   Acyl carrier protein + ATP + Octanoate (n-C8:0) => AMP + Octanoyl-ACP (n-C8:0ACP) + Diphosphate  (cytosol)
   Genes: WP_058528666.1

51. Fatty-acyl-ACP hydrolase (FA80ACPHi), EC 3.1.2.21
   H2O + Octanoyl-ACP (n-C8:0ACP) => Acyl carrier protein + H+ + Octanoate (n-C8:0)  (cytosol)

52. Enoyl-[acyl-carrier-protein] reductase (NADPH) (n-C16:1) (EAR161y), EC 1.3.1.10
   H+ + NADPH + Trans-3-cis-9-palmitoleoyl-[acyl-carrier protein] => Cis-hexadec-9-enoyl-[acyl-carrier protein] (n-C16:1) + NADP+  (cytosol)
   Genes: WP_058528509.1 or WP_058529329.1

53. Enoyl-[acyl-carrier-protein] reductase (NADPH) (n-C16:0) (EAR160y), EC 1.3.1.10
   H+ + NADPH + Trans-Hexadec-2-enoyl-[acyl-carrier protein] => NADP+ + Palmitoyl-ACP (n-C16:0ACP)  (cytosol)
   Genes: WP_058528509.1 or WP_058529329.1

54. Enoyl-[acyl-carrier-protein] reductase (NADPH) (n-C14:0) (EAR140y), EC 2.3.1.86
   H+ + NADPH + Trans-Tetradec-2-enoyl-[acyl-carrier protein] => Myristoyl-ACP (n-C14:0ACP) + NADP+  (cytosol)
   Genes: WP_058528509.1 or WP_058529329.1

55. Enoyl-[acyl-carrier-protein] reductase (NADPH) (n-C12:0) (EAR120y), EC 2.3.1.86
   H+ + NADPH + Trans-Dodec-2-enoyl-[acyl-carrier protein] => Dodecanoyl-ACP (n-C12:0ACP) + NADP+  (cytosol)
   Genes: WP_058528509.1 or WP_058529329.1

56. Enoyl-[acyl-carrier-protein] reductase (NADPH) (n-C10:0) (EAR100y), EC 2.3.1.86
   H+ + NADPH + Trans-Dec-2-enoyl-[acyl-carrier protein] => Decanoyl-ACP (n-C10:0ACP) + NADP+  (cytosol)
   Genes: WP_058528509.1 or WP_058529329.1

57. Trans-2-decenoyl-ACP isomerase (T2DECAI)
   Trans-Dec-2-enoyl-[acyl-carrier protein] <=> Cis-dec-3-enoyl-[acyl-carrier protein] (n-C10:1)  (cytosol)
   Genes: WP_058529406.1

58. 3-oxoacyl-[acyl-carrier-protein] synthase (n-C12:1) (3OAS121), EC 2.3.1.41
   Cis-dec-3-enoyl-[acyl-carrier protein] (n-C10:1) + H+ + Malonyl-[acyl-carrier protein] => 3-oxo-cis-dodec-5-enoyl-[acyl-carrier protein] + Acyl carrier protein + CO2  (cytosol)
   Genes: WP_058528203.1

59. 3-oxoacyl-[acyl-carrier-protein] reductase (n-C12:1) (3OAR121), EC 1.1.1.100
   3-oxo-cis-dodec-5-enoyl-[acyl-carrier protein] + H+ + NADPH => (R)-3-hydroxy-cis-dodec-5-enoyl-[acyl-carrier protein] + NADP+  (cytosol)
   Genes: WP_058528265.1 or WP_058528266.1 or WP_058529114.1 or WP_058529522.1

60. 3-hydroxyacyl-[acyl-carrier-protein] dehydratase (n-C12:1) (3HAD121), EC 4.2.1.61
   (R)-3-hydroxy-cis-dodec-5-enoyl-[acyl-carrier protein] => H2O + Trans-3-cis-5-dodecenoyl-[acyl-carrier protein]  (cytosol)
   Genes: WP_058529406.1

61. Enoyl-[acyl-carrier-protein] reductase (NADH) (n-C12:1) (EAR121x), EC 1.3.1.9
   H+ + NADH + Trans-3-cis-5-dodecenoyl-[acyl-carrier protein] => Cis-dodec-5-enoyl-[acyl-carrier protein] (n-C12:1) + NAD+  (cytosol)
   Genes: WP_058528509.1 or WP_058529329.1

62. 3-oxoacyl-[acyl-carrier-protein] synthase (n-C14:1) (3OAS141), EC 2.3.1.41
   Cis-dodec-5-enoyl-[acyl-carrier protein] (n-C12:1) + H+ + Malonyl-[acyl-carrier protein] => 3-oxo-cis-myristol-7-eoyl-[acyl-carrier protein] + Acyl carrier protein + CO2  (cytosol)
   Genes: WP_058528203.1

63. 3-oxoacyl-[acyl-carrier-protein] reductase (n-C14:1) (3OAR141), EC 1.1.1.100
   3-oxo-cis-myristol-7-eoyl-[acyl-carrier protein] + H+ + NADPH => (R)-3-hydroxy-cis-myristol-7-eoyl-[acyl-carrier protein] + NADP+  (cytosol)
   Genes: WP_058528265.1 or WP_058528266.1 or WP_058529114.1 or WP_058529522.1

64. 3-hydroxyacyl-[acyl-carrier-protein] dehydratase (n-C14:1) (3HAD141), EC 4.2.1.61
   (R)-3-hydroxy-cis-myristol-7-eoyl-[acyl-carrier protein] => H2O + Trans-3-cis-7-myristoleoyl-[acyl-carrier protein]  (cytosol)
   Genes: WP_058529406.1

65. Enoyl-[acyl-carrier-protein] reductase (NADH) (n-C14:1) (EAR141x), EC 1.3.1.9
   H+ + NADH + Trans-3-cis-7-myristoleoyl-[acyl-carrier protein] => NAD+ + Cis-tetradec-7-enoyl-[acyl-carrier protein] (n-C14:1)  (cytosol)
   Genes: WP_058528509.1 or WP_058529329.1

66. Enoyl-[acyl-carrier-protein] reductase (NADPH) (n-C14:1) (EAR141y), EC 1.3.1.10
   H+ + NADPH + Trans-3-cis-7-myristoleoyl-[acyl-carrier protein] => NADP+ + Cis-tetradec-7-enoyl-[acyl-carrier protein] (n-C14:1)  (cytosol)
   Genes: WP_058528509.1 or WP_058529329.1

67. Enoyl-[acyl-carrier-protein] reductase (NADPH) (n-C12:1) (EAR121y), EC 1.3.1.10
   H+ + NADPH + Trans-3-cis-5-dodecenoyl-[acyl-carrier protein] => Cis-dodec-5-enoyl-[acyl-carrier protein] (n-C12:1) + NADP+  (cytosol)
   Genes: WP_058528509.1 or WP_058529329.1

68. Enoyl-[acyl-carrier-protein] reductase (NADPH) (n-C8:0) (EAR80y), EC 2.3.1.86
   H+ + NADPH + Trans-Oct-2-enoyl-[acyl-carrier protein] => NADP+ + Octanoyl-ACP (n-C8:0ACP)  (cytosol)
   Genes: WP_058528509.1 or WP_058529329.1

69. Enoyl-[acyl-carrier-protein] reductase (NADPH) (n-C6:0) (EAR60y), EC 2.3.1.86
   H+ + NADPH + Trans-Hex-2-enoyl-[acyl-carrier protein] => Hexanoyl-ACP (n-C6:0ACP) + NADP+  (cytosol)
   Genes: WP_058528509.1 or WP_058529329.1

70. Enoyl-[acyl-carrier-protein] reductase (NADPH) (n-C4:0) (EAR40y), EC 2.3.1.86
   But-2-enoyl-[acyl-carrier protein] + H+ + NADPH => Butyryl-ACP (n-C4:0ACP) + NADP+  (cytosol)
   Genes: WP_058528509.1 or WP_058529329.1

71. D-alanine-D-alanine ligase (reversible) (ALAALAr), EC 6.3.2.4
   2 D-Alanine + ATP <=> ADP + D-Alanyl-D-alanine + H+ + Phosphate  (cytosol)
   Genes: WP_058528220.1 or WP_058528409.1

72. UDP-N-acetylmuramoyl-L-alanyl-D-glutamyl-meso-2,6-diaminopimeloyl-D-alanyl-D-alanine synthetase (UGMDDS), EC 6.3.2.10
   D-Alanyl-D-alanine + ATP + UDP-N-acetylmuramoyl-L-alanyl-D-gamma-glutamyl-meso-2,6-diaminopimelate => ADP + H+ + Phosphate + UDP-N-acetylmuramoyl-L-alanyl-D-glutamyl-meso-2,6-diaminopimeloyl-D-alanyl-D-alanine  (cytosol)
   Genes: WP_058528415.1

73. Phospho-N-acetylmuramoyl-pentapeptide-transferase (meso-2,6-diaminopimelate) (PAPPT3), EC 2.7.8.13
   Undecaprenyl phosphate + UDP-N-acetylmuramoyl-L-alanyl-D-glutamyl-meso-2,6-diaminopimeloyl-D-alanyl-D-alanine => Undecaprenyl-diphospho-N-acetylmuramoyl-L-alanyl-D-glutamyl-meso-2,6-diaminopimeloyl-D-alanyl-D-alanine + UMP  (cytosol)
   Genes: WP_058528414.1

74. UDP-N-acetylglucosamine-N-acetylmuramyl-(pentapeptide)pyrophosphoryl-undecaprenol N-acetylglucosamine transferase (UAGPT3), EC 2.4.1.227
   UDP-N-acetyl-D-glucosamine + Undecaprenyl-diphospho-N-acetylmuramoyl-L-alanyl-D-glutamyl-meso-2,6-diaminopimeloyl-D-alanyl-D-alanine => H+ + Undecaprenyl-diphospho-N-acetylmuramoyl-(N-acetylglucosamine)-L-ala-D-glu-meso-2,6-diaminopimeloyl-D-ala-D-ala + UDP  (cytosol)
   Genes: WP_058528617.1

75. Fatty-acid-CoA ligase (decanoate transport via vectoral Co-A coupling) (FACOAL100t2pp)
   ATP [cytosol] + CoA [cytosol] + Decanoate (n-C10:0) [periplasm] + H+ [periplasm] => AMP [cytosol] + Decanoyl-CoA (n-C10:0CoA) [cytosol] + H+ [cytosol] + Diphosphate [cytosol]
   Genes: WP_058529384.1

76. Fatty-acid-CoA thioesterase (decanoate) (FACOAE100), EC 3.1.2.2
   Decanoyl-CoA (n-C10:0CoA) + H2O => CoA + Decanoate (n-C10:0) + H+  (cytosol)

77. Fatty-acid-CoA ligase (dodecanoate transport via vectoral Co-A coupling) (FACOAL120t2pp)
   ATP [cytosol] + CoA [cytosol] + Dodecanoate (n-C12:0) [periplasm] + H+ [periplasm] => AMP [cytosol] + Dodecanoyl-CoA (n-C12:0CoA) [cytosol] + H+ [cytosol] + Diphosphate [cytosol]
   Genes: WP_058529384.1

78. Fatty-acid-CoA ligase (tetradecanoate transport via vectoral Co-A coupling) (FACOAL140t2pp)
   ATP [cytosol] + CoA [cytosol] + H+ [periplasm] + Tetradecanoate (n-C14:0) [periplasm] => AMP [cytosol] + H+ [cytosol] + Diphosphate [cytosol] + Tetradecanoyl-CoA (n-C14:0CoA) [cytosol]
   Genes: WP_058529384.1

79. Fatty-acid-CoA thioesterase (tetradecanoate) (FACOAE140), EC 3.1.2.2
   H2O + Tetradecanoyl-CoA (n-C14:0CoA) => CoA + H+ + Tetradecanoate (n-C14:0)  (cytosol)
   Genes: WP_058529902.1

80. Fatty-acid-CoA ligase (tetradecenoate transport via vectoral Co-A coupling) (FACOAL141t2pp)
   ATP [cytosol] + CoA [cytosol] + H+ [periplasm] + Tetradecenoate (n-C14:1) [periplasm] => AMP [cytosol] + H+ [cytosol] + Diphosphate [cytosol] + Tetradecenoyl-CoA (n-C14:1CoA) [cytosol]
   Genes: WP_058529384.1

81. Fatty-acid-CoA ligase (hexadecanoate transport via vectoral Co-A coupling) (FACOAL160t2pp)
   ATP [cytosol] + CoA [cytosol] + H+ [periplasm] + Hexadecanoate (n-C16:0) [periplasm] => AMP [cytosol] + H+ [cytosol] + Palmitoyl-CoA (n-C16:0CoA) [cytosol] + Diphosphate [cytosol]
   Genes: WP_058529384.1

82. Fatty-acid-CoA thioesterase (hexadecanoate) (FACOAE160), EC 3.1.2.22
   H2O + Palmitoyl-CoA (n-C16:0CoA) => CoA + H+ + Hexadecanoate (n-C16:0)  (cytosol)
   Genes: WP_058529902.1

83. Fatty-acid-CoA ligase (hexadecenoate transport via vectoral Co-A coupling) (FACOAL161t2pp)
   ATP [cytosol] + CoA [cytosol] + H+ [periplasm] + Hexadecenoate (n-C16:1) [periplasm] => AMP [cytosol] + H+ [cytosol] + Hexadecenoyl-CoA (n-C16:1CoA) [cytosol] + Diphosphate [cytosol]
   Genes: WP_058529384.1

84. Fatty-acid-CoA thioesterase (hexadecenoate) (FACOAE161)
   H2O + Hexadecenoyl-CoA (n-C16:1CoA) => CoA + H+ + Hexadecenoate (n-C16:1)  (cytosol)
   Genes: WP_058529902.1

85. Fatty-acid-CoA ligase (octadecanoate transport via vectoral Co-A coupling) (FACOAL180t2pp)
   ATP [cytosol] + CoA [cytosol] + H+ [periplasm] + Octadecanoate (n-C18:0) [periplasm] => AMP [cytosol] + H+ [cytosol] + Diphosphate [cytosol] + Stearoyl-CoA (n-C18:0CoA) [cytosol]
   Genes: WP_058529384.1

86. Fatty-acid-CoA ligase (octadecenoate transport via vectoral Co-A coupling) (FACOAL181t2pp)
   ATP [cytosol] + CoA [cytosol] + H+ [periplasm] + Octadecenoate (n-C18:1) [periplasm] => AMP [cytosol] + H+ [cytosol] + Octadecenoyl-CoA (n-C18:1CoA) [cytosol] + Diphosphate [cytosol]
   Genes: WP_058529384.1

87. Fatty-acid-CoA ligase (hexanoate transport via vectoral Co-A coupling) (FACOAL60t2pp)
   ATP [cytosol] + CoA [cytosol] + H+ [periplasm] + Hexanoate (n-C6:0) [periplasm] => AMP [cytosol] + H+ [cytosol] + Hexanoyl-CoA (n-C6:0CoA) [cytosol] + Diphosphate [cytosol]
   Genes: WP_058529384.1

88. Fatty-acid-CoA ligase (octanoate transport via vectoral Co-A coupling) (FACOAL80t2pp)
   ATP [cytosol] + CoA [cytosol] + H+ [periplasm] + Octanoate (n-C8:0) [periplasm] => AMP [cytosol] + H+ [cytosol] + Octanoyl-CoA (n-C8:0CoA) [cytosol] + Diphosphate [cytosol]
   Genes: WP_058529384.1

89. Glucosamine-1-phosphate N-acetyltransferase (G1PACT), EC 2.3.1.157
   Acetyl-CoA + D-Glucosamine 1-phosphate => N-Acetyl-D-glucosamine 1-phosphate + CoA + H+  (cytosol)
   Genes: WP_058529973.1

90. UDP-N-acetylglucosamine diphosphorylase (UAGDP), EC 2.7.7.23
   N-Acetyl-D-glucosamine 1-phosphate + H+ + UTP => Diphosphate + UDP-N-acetyl-D-glucosamine  (cytosol)
   Genes: WP_058529973.1

91. UDP-N-acetylglucosamine 1-carboxyvinyltransferase (UAGCVT), EC 2.5.1.7
   Phosphoenolpyruvate + UDP-N-acetyl-D-glucosamine => Phosphate + UDP-N-acetyl-3-O-(1-carboxyvinyl)-D-glucosamine  (cytosol)
   Genes: WP_058529590.1

92. UDP-N-acetylenolpyruvoylglucosamine reductase (UAPGR), EC 1.3.1.98
   H+ + NADPH + UDP-N-acetyl-3-O-(1-carboxyvinyl)-D-glucosamine => NADP+ + UDP-N-acetylmuramate  (cytosol)
   Genes: WP_058528410.1

93. UDP-N-acetylmuramoyl-L-alanine synthetase (UAMAS), EC 6.3.2.8
   L-Alanine + ATP + UDP-N-acetylmuramate => ADP + H+ + Phosphate + UDP-N-acetylmuramoyl-L-alanine  (cytosol)
   Genes: WP_058528411.1

94. UDP-N-acetylmuramoyl-L-alanyl-D-glutamate synthetase (UAMAGS), EC 6.3.2.9
   ATP + D-Glutamate + UDP-N-acetylmuramoyl-L-alanine => ADP + H+ + Phosphate + UDP-N-acetylmuramoyl-L-alanyl-D-glutamate  (cytosol)
   Genes: WP_058528413.1

95. UDP-N-acetylmuramoyl-L-alanyl-D-glutamyl-meso-2,6-diaminopimelate synthetase (UAAGDS), EC 6.3.2.13
   Meso-2,6-Diaminoheptanedioate + ATP + UDP-N-acetylmuramoyl-L-alanyl-D-glutamate => ADP + H+ + Phosphate + UDP-N-acetylmuramoyl-L-alanyl-D-gamma-glutamyl-meso-2,6-diaminopimelate  (cytosol)
   Genes: WP_058528673.1

96. UTP-glucose-1-phosphate uridylyltransferase (irreversible) (GALUi), EC 2.7.7.9
   D-Glucose 1-phosphate + H+ + UTP => Diphosphate + UDPglucose  (cytosol)
   Genes: WP_058528663.1 or WP_058530094.1

97. UDPglucose 6-dehydrogenase (UDPGD), EC 1.1.1.22
   H2O + 2 NAD+ + UDPglucose => 3 H+ + 2 NADH + UDP-D-glucuronate  (cytosol)
   Genes: WP_058529104.1 or WP_058529456.1

98. Glutamine-fructose-6-phosphate transaminase (GF6PTA), EC 2.6.1.16
   D-Fructose 6-phosphate + L-Glutamine => D-Glucosamine 6-phosphate + L-Glutamate  (cytosol)
   Genes: WP_058529462.1 or WP_058529905.1

99. Phosphoglucosamine mutase (PGAMT), EC 5.4.2.10
   D-Glucosamine 1-phosphate <=> D-Glucosamine 6-phosphate  (cytosol)
   Genes: WP_058529877.1

100. Glutamate racemase (GLUR), EC 5.1.1.3
   D-Glutamate <=> L-Glutamate  (cytosol)
   Genes: WP_058528377.1

101. Myo-inositol 1-phosphatase (MI1PP), EC 3.1.3.25
   H2O + 1D-myo-Inositol 1-phosphate => Myo-Inositol + Phosphate  (cytosol)
   Genes: WP_058528849.1

102. Undecaprenyl-diphosphatase (UDCPDP)
   H2O + Undecaprenyl diphosphate => H+ + Phosphate + Undecaprenyl phosphate  (cytosol)

103. GDP-mannose phyrophosphatase (GDPMNP), EC 3.6.1.21
   GDP-D-mannose + H2O => GMP + 2 H+ + D-Mannose 1-phosphate  (cytosol)

104. Mannose-1-phosphate guanylyltransferase (GDP) (MAN1PT2), EC 2.7.7.22
   GDP + H+ + D-Mannose 1-phosphate => GDP-D-mannose + Phosphate  (cytosol)
   Genes: WP_058530090.1 or WP_058530094.1

Genes: WP_058529406.1, WP_058528265.1, WP_058528266.1, WP_058529114.1, WP_058529522.1, WP_058528203.1, WP_058529521.1, WP_058528666.1, WP_058528220.1, WP_058528409.1, WP_058528509.1, WP_058529329.1, WP_058529902.1, WP_058529384.1, WP_058529973.1, WP_058528663.1, WP_058530094.1, WP_058529462.1, WP_058529905.1, WP_058528377.1, WP_058530090.1, WP_058528849.1, WP_058528414.1, WP_058529877.1, WP_058528673.1, WP_058529590.1, WP_058528617.1, WP_058528413.1, WP_058528411.1, WP_058528410.1, WP_058529104.1, WP_058529456.1, WP_058528415.1